Transferases: transferring nitrogenous groups (EC 2.6) in the metabolic network rhea_SALTY of Salmonella typhimurium (strain LT2 / SGSC1412 / ATCC 700720)

- phosphoserine transaminase: 2-oxoglutarate + 4-(phosphooxy)-L-threonine <=> (R)-3-hydroxy-2-oxo-4-phosphooxybutanoate + L-glutamate [generic compartment 1]. Genes: serC. EC 2.6.1.52
- succinyldiaminopimelate transaminase: 2-oxoglutarate + N-succinyl-(2S,6S)-2,6-diaminopimelate <=> (S)-2-succinylamino-6-oxoheptanedioate + L-glutamate [generic compartment 1]. Genes: argD. EC 2.6.1.17
- succinylornithine transaminase: N(2)-succinyl-L-ornithine + 2-oxoglutarate <=> N-succinyl-L-glutamate 5-semialdehyde + L-glutamate [generic compartment 1]. Genes: astC. EC 2.6.1.81
- UDP-4-amino-4-deoxy-L-arabinose aminotransferase: 2-oxoglutarate + UDP-4-amino-4-deoxy-beta-L-arabinose <=> UDP-beta-L-threo-pentopyranos-4-ulose + L-glutamate [generic compartment 1]. Genes: yfbE. EC 2.6.1.87
- pyridoxine 5'-phosphate synthase: 3-amino-2-oxopropyl phosphate + 1-deoxy-D-xylulose 5-phosphate <=> H(+) + pyridoxine 5'-phosphate + phosphate + 2 H2O [generic compartment 1]. Genes: pdxJ. EC 2.6.99.2
- putrescine--2-oxoglutarate transaminase: putrescine + 2-oxoglutarate <=> 1-pyrroline + L-glutamate + H2O [generic compartment 1]. Genes: oat. EC 2.6.1.82
- putrescine--2-oxoglutarate transaminase: 2-oxoglutarate + cadaverine <=> 5-aminopentanal + L-glutamate [generic compartment 1]. Genes: oat. EC 2.6.1.82
- aromatic-amino-acid transaminase: 2-oxoglutarate + an aromatic L-alpha-amino acid <=> a 2-oxo acid + L-glutamate [generic compartment 1]. Genes: tyrB. EC 2.6.1.57
- diamine transaminase: an omega-aminoaldehyde + L-glutamate <=> an alkane-alpha,omega-diamine + 2-oxoglutarate [generic compartment 1]. Genes: oat. EC 2.6.1.29
- glutamine--fructose-6-phosphate transaminase (isomerizing): beta-D-fructose 6-phosphate + L-glutamine <=> alpha-D-glucosamine 6-phosphate + L-glutamate [generic compartment 1]. Genes: glmS. EC 2.6.1.16
- adenosylmethionine--8-amino-7-oxononanoate transaminase: (7R,8S)-7,8-diammoniononanoate + S-adenosyl-4-methylsulfanyl-2-oxobutanoate <=> S-adenosyl-L-methionine + (8S)-8-amino-7-oxononanoate [generic compartment 1]. Genes: bioA. EC 2.6.1.62
- phosphoserine transaminase: O-phospho-L-serine + 2-oxoglutarate <=> 3-phosphooxypyruvate + L-glutamate [generic compartment 1]. Genes: serC. EC 2.6.1.52
- branched-chain-amino-acid transaminase: (S)-3-methyl-2-oxopentanoate + L-glutamate <=> L-isoleucine + 2-oxoglutarate [generic compartment 1]. Genes: ilvE. EC 2.6.1.42
- aspartate transaminase: L-aspartate + 2-oxoglutarate <=> oxaloacetate + L-glutamate [generic compartment 1]. Genes: aspC. EC 2.6.1.1
- branched-chain-amino-acid transaminase: L-leucine + 2-oxoglutarate <=> 4-methyl-2-oxopentanoate + L-glutamate [generic compartment 1]. Genes: ilvE. EC 2.6.1.42
- acetylornithine transaminase: N-acetyl-L-glutamate 5-semialdehyde + L-glutamate <=> 2-oxoglutarate + N(2)-acetyl-L-ornithine [generic compartment 1]. Genes: argD. EC 2.6.1.11
- aminodeoxychorismate synthase: 4-amino-4-deoxychorismate + L-glutamate <=> chorismate + L-glutamine [generic compartment 1]. Genes: pabA or pabB. EC 2.6.1.85
- 2-aminoethylphosphonate--pyruvate transaminase: L-alanine + phosphonoacetaldehyde <=> (2-aminoethyl)phosphonate + pyruvate [generic compartment 1]. Genes: phnW. EC 2.6.1.37
- histidinol-phosphate transaminase: 2-oxoglutarate + L-histidinol phosphate <=> 3-(imidazol-4-yl)-2-oxopropyl phosphate + L-glutamate [generic compartment 1]. Genes: hisC. EC 2.6.1.9
- branched-chain-amino-acid transaminase: L-valine + 2-oxoglutarate <=> 3-methyl-2-oxobutanoate + L-glutamate [generic compartment 1]. Genes: ilvE. EC 2.6.1.42
